# Protein biosynthesis > organelle machinery > plastidial ribosome > large ribosomal subunit proteome > component psRPL17

Organism: Dioscorea dumetorum
Source: MapMan bin assignment (PLAZA 5.0)

Genes assigned to this bin (3):
- DDU192G0001
- DDU190G0016
- DDU059G0439

Identifier: 17.7.2.1.15
Parent bin: Protein biosynthesis > organelle machinery > plastidial ribosome > large ribosomal subunit proteome
